Gut microbiome atlas model msp_1637: Propanoate metabolism
Organism: unclassified Ruminococcaceae (metagenomic species pangenome msp_1637)
9 reactions.
The model file names no subsystems; reactions are grouped by the subsystem or pathway that their identifiers have in BiGG, VMH, KEGG or MetaCyc, so a group may be only a fragment of its pathway.

1. Propinol adenylate:CoA ligase (AMP-forming) (rxn00675), EC 6.2.1.1, 6.2.1.17
   CoA + Propionyladenylate => AMP + Propionyl-CoA  (cytosol)

2. acetyl-CoA:phosphate acetyltransferase (rxn00670), EC 2.3.1.8
   Phosphate + H+ + Propionyl-CoA <=> CoA + Propionyl phosphate  (cytosol)

3. ATP:acetate phosphotransferase (rxn00985), EC 2.7.2.1, 2.7.2.15
   ADP + Propionyl phosphate => ATP + H+ + Propionate  (cytosol)

4. 2-Hydroxybutyrate:NAD+ oxidoreductase (rxn00741), EC 1.1.1.27
   NADH + H+ + 2-Oxobutyrate => NAD + 2-Hydroxybutyrate  (cytosol)

5. Glycerone-phosphate phospho-lyase (rxn00748), EC 4.2.3.3
   Glycerone-phosphate => Phosphate + H+ + 2-Oxopropanal  (cytosol)

6. Propanoate:CoA ligase (AMP-forming) (rxn00986), EC 6.2.1.1, 6.2.1.17
   PPi + Propionyladenylate => ATP + H+ + Propionate  (cytosol)

7. Propane-1,2-diol:NAD+ oxidoreductase (rxn01615), EC 1.1.1.77
   NADH + H+ + L-Lactaldehyde => NAD + 1,2-Propanediol  (cytosol)

8. Propane-1,3-diol:NAD+ 1-oxidoreductase (rxn01710), EC 1.1.1.202
   NADH + H+ + Propanal => NAD + Optal  (cytosol)

9. Acetyl-CoA:formate C-acetyltransferase (rxn04794), EC 2.3.1.54
   CoA + 2-Oxobutyrate => Formate + Propionyl-CoA  (cytosol)